Organism: Capsella grandiflora
Source: PlantRegMap
Method: promoter scan with the factor's binding motif, no further support

Genes with the motif in their promoter (115):
Cagra.0007s0018, Cagra.0013s0008, Cagra.0084s0043, Cagra.0096s0036, Cagra.0149s0009, Cagra.0218s0009, Cagra.0263s0019, Cagra.0316s0008, Cagra.0316s0037, Cagra.0342s0048, Cagra.0352s0028, Cagra.0380s0013, Cagra.0430s0047, Cagra.0434s0058, Cagra.0447s0015, Cagra.0450s0014, Cagra.0483s0072, Cagra.0557s0001, Cagra.0605s0049, Cagra.0612s0004, Cagra.0629s0011, Cagra.0639s0001, Cagra.0666s0010, Cagra.0666s0029, Cagra.0666s0030,
Cagra.0712s0003, Cagra.0716s0070, Cagra.0824s0008, Cagra.0824s0036, Cagra.0824s0130, Cagra.0887s0003, Cagra.0891s0035, Cagra.0897s0030, Cagra.0897s0032, Cagra.0909s0007, Cagra.0914s0006, Cagra.0917s0029, Cagra.0917s0030, Cagra.0993s0041, Cagra.0995s0003, Cagra.10304s0009, Cagra.10304s0013, Cagra.10529s0001, Cagra.1078s0001, Cagra.10875s0001, Cagra.1226s0015, Cagra.1232s0014, Cagra.13232s0001, Cagra.1361s0048, Cagra.1561s0059,
Cagra.1561s0060, Cagra.1561s0065, Cagra.1619s0009, Cagra.1637s0008, Cagra.1637s0010, Cagra.1642s0072, Cagra.1671s0155, Cagra.1671s0176, Cagra.1671s0381, Cagra.1696s0038, Cagra.1735s0006, Cagra.17452s0002, Cagra.1914s0015, Cagra.1951s0001, Cagra.1957s0007, Cagra.1968s0042, Cagra.2064s0004, Cagra.2097s0016, Cagra.2235s0003, Cagra.2236s0025, Cagra.2315s0014, Cagra.2329s0005, Cagra.23907s0010, Cagra.2515s0035, Cagra.2515s0067,
Cagra.2519s0005, Cagra.2519s0057, Cagra.2552s0022, Cagra.2641s0018, Cagra.28639s0002, Cagra.2956s0003, Cagra.2991s0002, Cagra.2991s0003, Cagra.30288s0001, Cagra.3086s0001, Cagra.3346s0009, Cagra.3364s0007, Cagra.3392s0004, Cagra.3434s0009, Cagra.3501s0173, Cagra.3517s0059, Cagra.3527s0046, Cagra.3807s0031, Cagra.3807s0032, Cagra.3807s0033, Cagra.4006s0023, Cagra.4006s0024, Cagra.4031s0021, Cagra.4084s0002, Cagra.4395s0141,
Cagra.4878s0006, Cagra.5058s0006, Cagra.5222s0004, Cagra.5414s0056, Cagra.5557s0008, Cagra.5742s0019, Cagra.6207s0002, Cagra.6624s0009, Cagra.6845s0002, Cagra.6952s0018, Cagra.7365s0003, Cagra.7717s0003, Cagra.7717s0004, Cagra.8436s0004, Cagra.9162s0002

Regulon: Cagra.3954s0025 targets
